RNA processing > RNA surveillance > exosome complex > associated co-factor activities > Nuclear Exosome Targeting (NEXT) activation complex > RNA helicase component MTR4/HEN2
Davidia involucrata, MapMan bin assignment (PLAZA 5.0)

Identifier: 16.4.1.2.3.1
Parent bin: RNA processing > RNA surveillance > exosome complex > associated co-factor activities > Nuclear Exosome Targeting (NEXT) activation complex

Genes assigned to this bin (3):
- Dinv26473
- Dinv12607
- Dinv29629
